Ubiquinone biosynthesis in Solemya velum gill symbiont

Class: Cofactor biosynthesis. Proteins placed by automatic annotation (unreviewed entries).

Member: chorismate lyase (EC 4.1.3.40). Genes: ubiC (JV46_16080, A0A0B0HB41)
  chorismate = 4-hydroxybenzoate + pyruvate [RHEA:16505]
Member: 4-hydroxybenzoate polyprenyltransferase (EC 2.5.1.39). Genes: ubiA (JV46_16070, A0A0B0HEF3)
  all-trans-octaprenyl diphosphate + 4-hydroxybenzoate = 4-hydroxy-3-(all-trans-octaprenyl)benzoate + diphosphate [RHEA:27782]
Member: 2-methoxy-6-polyprenyl-1,4-benzoquinol methylase (EC 2.1.1.201); demethylmenaquinone methyltransferase (EC 2.1.1.163). Genes: ubiE (JV46_16290, A0A0B0HCE7)
  a 2-methoxy-6-(all-trans-polyprenyl)benzene-1,4-diol + S-adenosyl-L-methionine = a 5-methoxy-2-methyl-3-(all-trans-polyprenyl)benzene-1,4-diol + S-adenosyl-L-homocysteine + H(+) [RHEA:28286]
  a 2-demethylmenaquinol + S-adenosyl-L-methionine = a menaquinol + S-adenosyl-L-homocysteine + H(+) [RHEA:42640]
Member: 4-hydroxy-3-polyprenylbenzoate decarboxylase (EC 4.1.1.98). Genes: ubiD (JV46_17630, A0A0B0H8P8)
  a 4-hydroxy-3-(all-trans-polyprenyl)benzoate + H(+) = a 2-(all-trans-polyprenyl)phenol + CO2 [RHEA:41680]
Member: 3-demethylubiquinol 3-O-methyltransferase (EC 2.1.1.64); 2-polyprenyl-6-hydroxyphenol methylase (EC 2.1.1.222). Genes: ubiG (JV46_11670, A0A0B0H5T4)
  a 3-demethylubiquinol + S-adenosyl-L-methionine = a ubiquinol + S-adenosyl-L-homocysteine + H(+) [RHEA:44380]
  a 3-(all-trans-polyprenyl)benzene-1,2-diol + S-adenosyl-L-methionine = a 2-methoxy-6-(all-trans-polyprenyl)phenol + S-adenosyl-L-homocysteine + H(+) [RHEA:31411]
Member: 3-demethoxyubiquinol 3-hydroxylase (EC 1.14.99.60). Genes: coq7 (JV46_27870, A0A0B0H829)
  a 5-methoxy-2-methyl-3-(all-trans-polyprenyl)benzene-1,4-diol + AH2 + O2 = a 3-demethylubiquinol + A + H2O [RHEA:50908]
Other members. Genes: ubiV (JV46_06090, A0A0B0H686), ubiU (JV46_06100, A0A0B0HB08), ubiB (JV46_16270, A0A0B0HB78), JV46_12190 (A0A0B0HDA8), ubiK (JV46_23440, A0A0B0HFH7), ubiJ (JV46_16280, A0A0B0HFU1), JV46_12180 (A0A0B0HGJ9)
